L-arginine biosynthesis in Serendipita indica DSM 11827

Class: Amino-acid biosynthesis. Proteins placed by automatic annotation (unreviewed entries).

Sub-pathway: N(2)-acetyl-L-ornithine from L-glutamate
Step 1 of 4: amino-acid N-acetyltransferase (EC 2.3.1.1). Genes: PIIN_02330 (G4TAX5)
  L-glutamate + acetyl-CoA = N-acetyl-L-glutamate + CoA + H(+) [RHEA:24292]
Step 1 of 4: amino-acid N-acetyltransferase (EC 2.3.1.1); glutamate N-acetyltransferase (EC 2.3.1.35). Genes: PIIN_08602 (G4TTK8)
  L-glutamate + acetyl-CoA = N-acetyl-L-glutamate + CoA + H(+) [RHEA:24292]
  N(2)-acetyl-L-ornithine + L-glutamate = N-acetyl-L-glutamate + L-ornithine [RHEA:15349]
Step 2 of 4: acetylglutamate kinase (EC 2.7.2.8). Genes: PIIN_07432 (G4TQ85)
  N-acetyl-L-glutamate + ATP = N-acetyl-L-glutamyl 5-phosphate + ADP [RHEA:14629]

Not placed at a step:
Other members. Genes: PIIN_02824 (G4TCC1)
